# RNA polymerase - Sphingobacterium multivorum
KEGG pathway smui03020
Organism: Sphingobacterium multivorum (Prokaryotes > Bacteria > Bacteroidota > Sphingobacterium)
Derived from the reference map by orthology, which does not show that the pathway is active here.
Class: Genetic Information Processing > Transcription

Genes
* rpoB (I6J00_21600): DNA-directed RNA polymerase subunit beta [K03043; EC 2.7.7.6]
* rpoC (I6J00_21605): DNA-directed RNA polymerase subunit beta' [K03046; EC 2.7.7.6]
* I6J00_19590: DNA-directed RNA polymerase subunit alpha [K03040; EC 2.7.7.6]
